Lipoprotein biosynthesis (N-acyl transfer) in Desulfonatronospira thiodismutans ASO3-1

Class: Protein modification. Proteins placed by automatic annotation (unreviewed entries).

Member: apolipoprotein N-acyltransferase (EC 2.3.1.269). Genes: lnt (Dthio_PD3134, D6SLZ4)
  N-terminal S-1,2-diacyl-sn-glyceryl-L-cysteinyl-[lipoprotein] + a glycerophospholipid = N-acyl-S-1,2-diacyl-sn-glyceryl-L-cysteinyl-[lipoprotein] + a 2-acyl-sn-glycero-3-phospholipid + H(+) [RHEA:48228]
